Organism: Triticum turgidum
Source: MapMan bin assignment (PLAZA 5.0)

Genes assigned to this bin (2):
- TRITD6Av1G109950
- TRITD6Bv1G110200

MapMan bin: RNA processing > pre-mRNA splicing > U2-type-intron-specific major spliceosome > U1 small nuclear ribonucleoprotein particle (snRNP) > protein factor (U1C)
Identifier: 16.2.1.1.3
Parent bin: RNA processing > pre-mRNA splicing > U2-type-intron-specific major spliceosome > U1 small nuclear ribonucleoprotein particle (snRNP)
